MapMan bin: Chromatin organisation > histone chaperone activities > CAF1 histone chaperone complex
Species: Manihot esculenta
Database: MapMan bin assignment (MapMan store resource 540)
Identifier: 12.2.1
Parent bin: Chromatin organisation > histone chaperone activities
Child terms with annotated genes: Chromatin organisation > histone chaperone activities > CAF1 histone chaperone complex > component CAF1a/FAS1 (1); Chromatin organisation > histone chaperone activities > CAF1 histone chaperone complex > component CAF1b/FAS2 (1); Chromatin organisation > histone chaperone activities > CAF1 histone chaperone complex > component CAF1c/MSI (6)

Chromatin organisation > histone chaperone activities > CAF1 histone chaperone complex > component CAF1a/FAS1 (1):
LOC110629131

Chromatin organisation > histone chaperone activities > CAF1 histone chaperone complex > component CAF1b/FAS2 (1):
LOC110629568

Chromatin organisation > histone chaperone activities > CAF1 histone chaperone complex > component CAF1c/MSI (6):
- LOC110603653 (WD-40 repeat-containing protein MSI4)
- LOC110611881 (WD-40 repeat-containing protein MSI4)
- LOC110612930 (WD-40 repeat-containing protein MSI2)
- LOC110615280 (WD-40 repeat-containing protein MSI1)
- LOC110626483 (WD-40 repeat-containing protein MSI1)
- LOC110626815 (WD-40 repeat-containing protein MSI4)
